C6 deamination of adenosine

Organism: Xenopus tropicalis
Source: Reactome R-XTR-75102

Inferred computationally, by protein orthology, from the curated human pathway; names of forms and residue numbers follow that pathway's proteins.

PMID: 7565688, 9111310

Part of: mRNA Editing: A to I Conversion

Steps:

1. Deamination at C6 position of adenosine in Editosome (ADAR2)
Equation: Editosome (ADAR2) complex + H2O => A to I edited RNA:Editosome (ADAR2) complex + NH3
Compartment: nucleoplasm
Catalyst: ADAR2 homodimer, double-stranded RNA adenosine deaminase activity (EC 3.5.4.37)
Where:
  Editosome (ADAR2) complex = complex of dsRNA duplex, ADAR2 homodimer
  ADAR2 homodimer = complex of 2 Homologues of ADARB1
  Homologues of ADARB1 = any of ADARB1
  A to I edited RNA:Editosome (ADAR2) complex = complex of ADAR2 homodimer, A to I edited RNA
PMID: 28132026
Follows, from another pathway: Binding of ADAR2 homodimer to dsRNA duplex (in Formation of editosomes by ADAR proteins)

Genes (1): adarb1